Biosynthesis of various plant secondary metabolites - Vibrio metoecus
KEGG pathway vmt00999
Organism: Vibrio metoecus (Prokaryotes > Bacteria > other Gammaproteobacteria > Vibrio)
Genes are placed on KEGG's reference pathway by orthology. The organism may not use every step.
Class: Metabolism > Biosynthesis of other secondary metabolites

Reactions
  L-Methionine => S-Adenosyl-L-methionine. Orthophosphate + Diphosphate + S-Adenosyl-L-methionine <=> ATP + L-Methionine + H2O (R00177, EC 2.5.1.6). Catalysed by S-adenosylmethionine synthetase: metK (QYQ96_11380).
  3-Dehydroshikimate => 3,5-Dehydroshikimate. 3-Dehydroshikimate + NADP+ <=> 3,5-Dehydroshikimate + NADPH + H+ (R12885, EC 1.1.1.25). Catalysed by shikimate dehydrogenase: aroE (QYQ96_00215).
